L-valine biosynthesis in Stakelama pacifica

Class: Amino-acid biosynthesis. Proteins placed by automatic annotation (unreviewed entries).

Sub-pathway: L-valine from pyruvate
Step 1 of 4: acetolactate synthase (EC 2.2.1.6). Genes: EV664_103129 (A0A4R6FRT6), EV664_103128 (A0A4R6FUC1)
  2 pyruvate + H(+) = (2S)-2-acetolactate + CO2 [RHEA:25249]
Step 2 of 4: ketol-acid reductoisomerase (NADP(+)) (EC 1.1.1.86); ketol-acid reductoisomerase [NAD(P)(+)] (EC 1.1.1.383). Genes: ilvC (EV664_103130, A0A4R6FSA3)
  (2R)-2,3-dihydroxy-3-methylbutanoate + NADP(+) = (2S)-2-acetolactate + NADPH + H(+) [RHEA:22068]
  (2R,3R)-2,3-dihydroxy-3-methylpentanoate + NADP(+) = (S)-2-ethyl-2-hydroxy-3-oxobutanoate + NADPH + H(+) [RHEA:13493]
Step 3 of 4: dihydroxy-acid dehydratase (EC 4.2.1.9). Genes: ilvD (EV664_101369, A0A4R6FXW7)
  (2R)-2,3-dihydroxy-3-methylbutanoate = 3-methyl-2-oxobutanoate + H2O [RHEA:24809]
  (2R,3R)-2,3-dihydroxy-3-methylpentanoate = (S)-3-methyl-2-oxopentanoate + H2O [RHEA:27694]
Step 4 of 4: branched-chain-amino-acid transaminase (EC 2.6.1.42). Genes: EV664_11513 (A0A4R6FDL9)
  L-leucine + 2-oxoglutarate = 4-methyl-2-oxopentanoate + L-glutamate [RHEA:18321]
  L-isoleucine + 2-oxoglutarate = (S)-3-methyl-2-oxopentanoate + L-glutamate [RHEA:24801]
  L-valine + 2-oxoglutarate = 3-methyl-2-oxobutanoate + L-glutamate [RHEA:24813]
